Eif2ak3
Organism: Mus musculus (translated from human by orthology)
Modification: phosphorylation
Evidence: text mining, prediction, high-throughput screens or automatic expansion of pathway diagrams; not curated as such by hand; the effect may be indirect

Proteins and sites reported downstream:
- Creb1: Ser129 [RLIMS-P, Sparser; PMID 28522733, 29337352]
- Dlg4: Thr19 [Sparser; PMID 28522733, 29337352, 30477403]
- Eif2ak3: Thr980 [RLIMS-P; PMID 21543844, 22509299, 24401334]
- Nfe2l2: Ser40 [REACH, Sparser; PMID 22558124, 28104575, 31336672, 34836940]; Thr80 [REACH, Sparser; PMID 24641954, 26864318, 32842524, 33615575]